Tropane, piperidine and pyridine alkaloid biosynthesis in Geobacillus kaustophilus (strain HTA426)
Subsystem of Path2Models BMID000000140432, a genome-scale metabolic model of Geobacillus kaustophilus (strain HTA426). It holds 5 reactions and 10 genes.
The model assigns no subsystems; reactions are grouped by the KEGG pathway of their KEGG reaction, so a group may be only a fragment of its pathway. Arrows are two-way because the pipeline did not curate directions.

1. L-lysine carboxy-lyase (cadaverine-forming), EC 4.1.1.18
   H(+) + L-lysinium(1+) <-> CO(2) + cadaverine  (intracellular)
   Genes: GK1065 or MetaCyc_GJO7_33_MONOMER or MetaCyc_GJO7_1140_MONOMER

2. L-Phenylalanine:2-oxoglutarate aminotransferase, EC 2.6.1.1, 2.6.1.24, 2.6.1.42, 2.6.1.5, 2.6.1.57, 2.6.1.58, 2.6.1.60, 2.6.1.7, 2.6.1.9
   2-oxoglutarate + L-phenylalanine <-> keto-phenylpyruvate + L-glutamate  (intracellular)
   Genes: GK2198 or GK2172 or GK2031 or MetaCyc_GJO7_423_MONOMER or MetaCyc_GJO7_1866_MONOMER or MetaCyc_GJO7_2267_MONOMER

3. L-phenylalanine:pyruvate aminotransferase, EC 2.6.1.58
   pyruvate + L-phenylalanine <-> keto-phenylpyruvate + L-alanine zwitterion  (intracellular)
   Genes: GK2031 or GK2172 or GK2198

4. L-Lysine:NAD+ 6-oxidoreductase (deaminating), EC 1.4.1.18
   H2O + L-lysinium(1+) + NAD(+) <-> H(+) + NADH(2-) + NH4(+) + allysine zwitterion  (intracellular)
   Genes: MetaCyc_GJO7_426_MONOMER

5. (S)-2-Amino-6-oxohexanoate hydro-lyase (spontaneous), EC 1.4.1.18
   H(+) + H2O + L-1-piperideine-6-carboxylate <-> allysine zwitterion  (intracellular)